Organism: Mongoliitalea lutea. Proteins placed by automatic annotation (unreviewed entries).

Sub-pathway: adenosylcobalamin from cob(II)yrinate a,c-diamide
Step 2 of 7: corrinoid adenosyltransferase (EC 2.5.1.17). Genes: GCM10008106_05340 (A0A8J3CU73)
  2 cob(II)alamin + reduced [electron-transfer flavoprotein] + 2 ATP = 2 adenosylcob(III)alamin + 2 triphosphate + oxidized [electron-transfer flavoprotein] + 3 H(+) [RHEA:28671]
  2 cob(II)yrinate a,c diamide + reduced [electron-transfer flavoprotein] + 2 ATP = 2 adenosylcob(III)yrinate a,c-diamide + 2 triphosphate + oxidized [electron-transfer flavoprotein] + 3 H(+) [RHEA:11528]

Pathway: adenosylcobalamin biosynthesis (cofactor biosynthesis) in Mongoliitalea lutea.
